L-arginine degradation via ADI pathway in Halomonas elongata DSM 2581

Class: Amino-acid degradation. Proteins placed by automatic annotation (unreviewed entries).

Sub-pathway: carbamoyl phosphate from L-arginine
Step 1 of 2: arginine deiminase (EC 3.5.3.6). Genes: arcA (HELO_2676, E1V381)
  L-arginine + H2O = L-citrulline + NH4(+) [RHEA:19597]
